Organism: Vreelandella glaciei. Proteins placed by automatic annotation (unreviewed entries).

Sub-pathway: iminoaspartate from L-aspartate (oxidase route)
Step 1 of 1: L-aspartate oxidase (EC 1.4.3.16). Genes: nadB (HZS80_05890, A0A7Z0LRN7)
  L-aspartate + O2 = iminosuccinate + H2O2 [RHEA:25876]

Sub-pathway: nicotinate D-ribonucleotide from nicotinate
Step 1 of 1: nicotinate phosphoribosyltransferase (EC 6.3.4.21). Genes: pncB (HZS80_08905, A0A7Z0LSS1)
  5-phospho-alpha-D-ribose 1-diphosphate + nicotinate + ATP + H2O = nicotinate beta-D-ribonucleotide + ADP + phosphate + diphosphate [RHEA:36163]

Sub-pathway: nicotinate D-ribonucleotide from quinolinate
Step 1 of 1: nicotinate-nucleotide diphosphorylase (carboxylating) (EC 2.4.2.19). Genes: HZS80_17875 (A0A7Z0LVV8)
  nicotinate beta-D-ribonucleotide + CO2 + diphosphate = quinolinate + 5-phospho-alpha-D-ribose 1-diphosphate + 2 H(+) [RHEA:12733]

Sub-pathway: deamido-NAD(+) from nicotinate D-ribonucleotide
Step 1 of 1: nicotinate-nucleotide adenylyltransferase (EC 2.7.7.18). Genes: nadD (HZS80_09305, A0A7Z0RY63)
  nicotinate beta-D-ribonucleotide + ATP + H(+) = deamido-NAD(+) + diphosphate [RHEA:22860]

Sub-pathway: NAD(+) from deamido-NAD(+) (L-Gln route)
Step 1 of 1: NAD(+) synthase (glutamine-hydrolyzing) (EC 6.3.5.1). Genes: nadE (HZS80_22135, A0A7Z0LXS0)
  deamido-NAD(+) + L-glutamine + ATP + H2O = L-glutamate + AMP + diphosphate + NAD(+) + H(+) [RHEA:24384]

Sub-pathway: NAD(+) from deamido-NAD(+) (ammonia route)
Step 1 of 1: NAD(+) synthase (EC 6.3.1.5). Genes: nadE (HZS80_13960, A0A7Z0LUE9)
  deamido-NAD(+) + NH4(+) + ATP = AMP + diphosphate + NAD(+) + H(+) [RHEA:21188]

Not placed at a step:
Other members. Genes: nadA (HZS80_15130, A0A7Z0LV52)

Pathway: NAD(+) biosynthesis (cofactor biosynthesis) in Vreelandella glaciei.
